# Biotin metabolism - Rubinisphaera brasiliensis
KEGG pathway pbs00780
Organism: Rubinisphaera brasiliensis (Prokaryotes > Bacteria > Planctomycetota > Rubinisphaera)
Projected from a reference pathway through KEGG orthologs, so not all of it need apply to this organism.
Class: Metabolism > Metabolism of cofactors and vitamins

## Biotin biosynthesis, pimeloyl-ACP/CoA => biotin (module M00123, complete in this genome)
Step 1: Pimeloyl-[acyl-carrier protein] => 8-Amino-7-oxononanoate. Pimeloyl-[acyl-carrier protein] + L-Alanine <=> 8-Amino-7-oxononanoate + Acyl-carrier protein + CO2 (R10124, EC 2.3.1.47). Catalysed by 8-amino-7-oxononanoate synthase: Plabr_0346.
Step 2: New starting compound: Pimeloyl-CoA => 8-Amino-7-oxononanoate. Pimeloyl-CoA + L-Alanine <=> 8-Amino-7-oxononanoate + CoA + CO2 (R03210, EC 2.3.1.47). Catalysed by 8-amino-7-oxononanoate synthase: Plabr_0346.
Step 3: 8-Amino-7-oxononanoate => 7,8-Diaminononanoate. S-Adenosyl-L-methionine + 8-Amino-7-oxononanoate <=> S-Adenosyl-4-methylthio-2-oxobutanoate + 7,8-Diaminononanoate (R03231, EC 2.6.1.62). Catalysed by adenosylmethionine---8-amino-7-oxononanoate aminotransferase: Plabr_4626.
Step 4: 7,8-Diaminononanoate => Dethiobiotin. ATP + 7,8-Diaminononanoate + CO2 <=> ADP + Orthophosphate + Dethiobiotin (R03182, EC 6.3.3.3). Catalysed by dethiobiotin synthetase: Plabr_3663.
Step 5: Dethiobiotin => Biotin. Dethiobiotin + Sulfur donor + 2 S-Adenosyl-L-methionine + 2 e- + 2 H+ <=> Biotin + 2 L-Methionine + 2 5'-Deoxyadenosine (R01078, EC 2.8.1.6). Catalysed by biotin synthase: Plabr_1086.

## Pimeloyl-ACP biosynthesis, BioC-BioH pathway, malonyl-ACP => pimeloyl-ACP (module M00572, partly present)
Step 1: Malonyl-[acyl-carrier protein] => Malonyl-[acp] methyl ester. Reaction R09543. No gene is listed for this step.
Step 2: Malonyl-[acp] methyl ester => 3-Ketoglutaryl-[acp] methyl ester. Malonyl-[acp] methyl ester + Malonyl-[acyl-carrier protein] <=> 3-Ketoglutaryl-[acp] methyl ester + CO2 + Acyl-carrier protein (R10115, EC 2.3.1.179). Catalysed by 3-oxoacyl-[acyl-carrier-protein] synthase II: Plabr_0658, Plabr_2326, Plabr_2500, Plabr_3455, Plabr_2931, Plabr_2836.
Step 3: 3-Ketoglutaryl-[acp] methyl ester => 3-Hydroxyglutaryl-[acp] methyl ester. 3-Ketoglutaryl-[acp] methyl ester + NADPH + H+ <=> 3-Hydroxyglutaryl-[acp] methyl ester + NADP+ (R10116, EC 1.1.1.100). Catalysed by 3-oxoacyl-[acyl-carrier protein] reductase: Plabr_0749, Plabr_0595, Plabr_3469, Plabr_2863, Plabr_2934, Plabr_3260, Plabr_2376.
Step 4: 3-Hydroxyglutaryl-[acp] methyl ester => Enoylglutaryl-[acp] methyl ester. 3-Hydroxyglutaryl-[acp] methyl ester <=> Enoylglutaryl-[acp] methyl ester + H2O (R10117, EC 4.2.1.59). Catalysed by 3-hydroxyacyl-[acyl-carrier-protein] dehydratase: Plabr_1031, Plabr_2025, Plabr_2932, Plabr_2935.
Step 5: Enoylglutaryl-[acp] methyl ester => Glutaryl-[acp] methyl ester. Enoylglutaryl-[acp] methyl ester + NADPH + H+ <=> Glutaryl-[acp] methyl ester + NADP+ (R10118, EC 1.3.1.10). Catalysed by enoyl-[acyl-carrier protein] reductase I: Plabr_1269, Plabr_0842.
Step 6: Glutaryl-[acp] methyl ester => 3-Ketopimeloyl-[acp] methyl ester. Glutaryl-[acp] methyl ester + Malonyl-[acyl-carrier protein] <=> 3-Ketopimeloyl-[acp] methyl ester + CO2 + Acyl-carrier protein (R10119, EC 2.3.1.179). Catalysed by 3-oxoacyl-[acyl-carrier-protein] synthase II: Plabr_0658, Plabr_2326, Plabr_2500, Plabr_3455, Plabr_2931, Plabr_2836.
Step 7: 3-Ketopimeloyl-[acp] methyl ester => 3-Hydroxypimeloyl-[acp] methyl ester. 3-Ketopimeloyl-[acp] methyl ester + NADPH + H+ <=> 3-Hydroxypimeloyl-[acp] methyl ester + NADP+ (R10120, EC 1.1.1.100). Catalysed by 3-oxoacyl-[acyl-carrier protein] reductase: Plabr_0749, Plabr_0595, Plabr_3469, Plabr_2863, Plabr_2934, Plabr_3260, Plabr_2376.
Step 8: 3-Hydroxypimeloyl-[acp] methyl ester => Enoylpimeloyl-[acp] methyl ester. 3-Hydroxypimeloyl-[acp] methyl ester <=> Enoylpimeloyl-[acp] methyl ester + H2O (R10121, EC 4.2.1.59). Catalysed by 3-hydroxyacyl-[acyl-carrier-protein] dehydratase: Plabr_1031, Plabr_2025, Plabr_2932, Plabr_2935.
Step 9: Enoylpimeloyl-[acp] methyl ester => Pimeloyl-[acyl-carrier protein] methyl ester. Enoylpimeloyl-[acp] methyl ester + NADPH + H+ <=> Pimeloyl-[acyl-carrier protein] methyl ester + NADP+ (R10122, EC 1.3.1.10). Catalysed by enoyl-[acyl-carrier protein] reductase I: Plabr_1269, Plabr_0842.
Step 10: Pimeloyl-[acyl-carrier protein] methyl ester => Pimeloyl-[acyl-carrier protein]. Reaction R09725. No gene is listed for this step.

## Further reactions
* 8-Amino-7-(carboxyamino)nonanoate => Dethiobiotin. 8-Amino-7-(carboxyamino)nonanoate + ATP <=> Dethiobiotin + ADP + Orthophosphate (R12934, EC 6.3.3.3). Catalysed by dethiobiotin synthetase: Plabr_3663.
* Biotin => Biotinyl-5'-AMP. ATP + Biotin <=> Diphosphate + Biotinyl-5'-AMP (R01074, EC 6.3.4.15). Catalysed by BirA family transcriptional regulator, biotin operon repressor / biotin---[acetyl-CoA-carboxylase] ligase: Plabr_3669.
* Biotinyl-5'-AMP => Holo-[carboxylase]. Biotinyl-5'-AMP + Apo-[carboxylase] <=> AMP + Holo-[carboxylase] (R05145, EC 6.3.4.15). Catalysed by BirA family transcriptional regulator, biotin operon repressor / biotin---[acetyl-CoA-carboxylase] ligase: Plabr_3669.

## Modules complete in this genome
* Biotin biosynthesis, pimeloyl-ACP/CoA => biotin (M00123)
